Organism: Cardamine hirsuta
Source: MapMan bin assignment (PLAZA 5.0)

Genes assigned to this bin (99):
CARHR170970, CARHR163530, CARHR293490, CARHR076800, CARHR121840, CARHR030510, CARHR049400, CARHR288910, CARHR083650, CARHR008140, CARHR280140, CARHR150650, CARHR137040, CARHR144550, CARHR069110, CARHR280990, CARHR039960, CARHR013670, CARHR039970, CARHR059420, CARHR105410, CARHR058110, CARHR142470, CARHR041280, CARHR197830,
CARHR015080, CARHR025360, CARHR026310, CARHR271300, CARHR229450, CARHR121090, CARHR025380, CARHR208920, CARHR186360, CARHR253750, CARHR000300, CARHR243600, CARHR037450, CARHR160210, CARHR269600, CARHR140350, CARHR266170, CARHR233030, CARHR199370, CARHR132160, CARHR144720, CARHR168390, CARHR044700, CARHR277130, CARHR264940,
CARHR096760, CARHR061080, CARHR084980, CARHR274130, CARHR010620, CARHR172570, CARHR011760, CARHR027240, CARHR210210, CARHR206560, CARHR026440, CARHR183000, CARHR234880, CARHR154430, CARHR033830, CARHR154440, CARHR137470, CARHR213800, CARHR209840, CARHR196760, CARHR273400, CARHR095030, CARHR073760, CARHR000340, CARHR206770,
CARHR190640, CARHR034060, CARHR033960, CARHR275240, CARHR131790, CARHR060800, CARHR159010, CARHR254000, CARHR267940, CARHR088580, CARHR122990, CARHR180090, CARHR099070, CARHR202320, CARHR212210, CARHR182830, CARHR224540, CARHR179110, CARHR208950, CARHR250970, CARHR188330, CARHR003170, CARHR099060, CARHR180740

MapMan bin: RNA biosynthesis > transcriptional regulation > transcription factor (C2H2-ZF)
Identifier: 15.5.15
Parent bin: RNA biosynthesis > transcriptional regulation
